Organism: Amylolactobacillus amylotrophicus DSM 20534. Proteins placed by automatic annotation (unreviewed entries).

Member: thymidylate synthase (EC 2.1.1.45). Genes: thyA (FC62_GL000239, A0A0R1GX58)
  dUMP + (6R)-5,10-methylene-5,6,7,8-tetrahydrofolate = 7,8-dihydrofolate + dTMP [RHEA:12104]

Pathway: dTTP biosynthesis (pyrimidine metabolism) in Amylolactobacillus amylotrophicus DSM 20534.
